EMBL GEMs Borrelia coriaceae Co53: Pyrimidine metabolism
Organism: Borrelia coriaceae Co53
3 reactions and 2 genes.
The model file names no subsystems; reactions are grouped by the subsystem or pathway that their identifiers have in BiGG, VMH, KEGG or MetaCyc, so a group may be only a fragment of its pathway.

1. ITP:cytidine 5'-phosphotransferase, EC 2.7.1.48
   Cytidine + ITP -> CMP + H+ + IDP  (cytosol)
   Genes: WP_025407707.1

2. Thymidylate synthase (FAD dependent), EC 2.1.1.148
   DUMP + H+ + 5,10-Methylenetetrahydrofolate + Nicotinamide adenine dinucleotide phosphate - reduced -> DTMP + Nicotinamide adenine dinucleotide phosphate + 5,6,7,8-Tetrahydrofolate  (cytosol)
   Genes: WP_025408474.1

3. Uridine kinase (ITP:Uridine), EC 2.7.1.48
   ITP + Uridine -> H+ + IDP + UMP  (cytosol)
   Genes: WP_025407707.1